Mismatch repair - Hymenobacter oligotrophus
KEGG pathway hyh03430
Organism: Hymenobacter oligotrophus (Prokaryotes > Bacteria > Bacteroidota > Hymenobacter)
Derived from the reference map by orthology, which does not show that the pathway is active here.
Class: Genetic Information Processing > Replication and repair

DNA mismatch repair (MMR) is a highly conserved biological pathway that plays a key role in maintaining genomic stability. MMR corrects DNA mismatches generated during DNA replication, thereby preventing mutations from becoming permanent in dividing cells. MMR also suppresses homologous recombination and was recently shown to play a role in DNA damage signaling. Defects in MMR are associated with genome-wide instability, predisposition to certain types of cancer including HNPCC, resistance to certain chemotherapeutic agents, and abnormalities in meiosis and sterility in mammalian systems. The Escherichia coli MMR pathway has been extensively studied and is well characterized. In E. coli, the mismatch-activated MutS-MutL-ATP complex licenses MutH to incise the nearest unmethylated GATC sequence. UvrD and an exonuclease generate a gap. This gap is filled by pol III and DNA ligase. The GATC sites are then methylated by Dam. Several human MMR proteins have been identified based on their homology to E. coli MMR proteins. These include human homologs of MutS and MutL. Although E. coli MutS and MutL proteins are homodimers, human MutS and MutL homologs are heterodimers. The role of hemimethylated dGATC sites as a signal for strand discrimination is not conserved from E. coli to human. Human MMR is presumed to be nick-directed in vivo, and is thought to discriminate daughter and template strands using a strand-specific nick.

Genes
  mutS (D3Y59_10905): DNA mismatch repair protein MutS [K03555]
  D3Y59_03305: endonuclease MutS2 [K07456]
  mutL (D3Y59_08945): DNA mismatch repair endonuclease MutL [K03572]
  D3Y59_05905: ATP-dependent DNA helicase [K03657; EC 5.6.2.4]
  D3Y59_09665: helicase [K03657; EC 5.6.2.4]
  xseA (D3Y59_08555): exodeoxyribonuclease VII large subunit [K03601; EC 3.1.11.6]
  xseB (D3Y59_08550): exodeoxyribonuclease VII small subunit [K03602; EC 3.1.11.6]
  recJ (D3Y59_13715): single-stranded-DNA-specific exonuclease RecJ [K07462; EC 3.1.-.-]
  D3Y59_03635: DUF3127 domain-containing protein [K03111]
  ssb (D3Y59_15445): single-stranded DNA-binding protein [K03111]
  D3Y59_17250: DNA polymerase III subunit alpha [K02337; EC 2.7.7.7]
  dnaN (D3Y59_06430): DNA polymerase III subunit beta [K02338; EC 2.7.7.7]
  D3Y59_09870: DNA polymerase III subunit gamma/tau [K02343; EC 2.7.7.7]
  holA (D3Y59_04530): DNA polymerase III subunit delta [K02340; EC 2.7.7.7]
  D3Y59_16895: DNA polymerase III subunit delta [K02341; EC 2.7.7.7]
  D3Y59_00430: hypothetical protein [K02342; EC 2.7.7.7]
  D3Y59_04670: DNA polymerase III subunit epsilon [K02342; EC 2.7.7.7]
  D3Y59_17850: DNA polymerase III [K02342; EC 2.7.7.7]
  ligA (D3Y59_05050): NAD-dependent DNA ligase LigA [K01972; EC 6.5.1.2]
